Tricarboxylic acid cycle in Oleidesulfovibrio alaskensis G20

Class: Carbohydrate metabolism. Proteins placed by automatic annotation (unreviewed entries).

Sub-pathway: (S)-malate from fumarate
Step 1 of 1: fumarate hydratase (EC 4.2.1.2). Genes: fumC (Dde_0240, Q316V5)
  (S)-malate = fumarate + H2O [RHEA:12460]

Sub-pathway: isocitrate from oxaloacetate
Step 2 of 2: aconitate hydratase (EC 4.2.1.3). Genes: Dde_1406 (Q312E1)
  citrate = D-threo-isocitrate [RHEA:10336]

Not placed at a step:
Other members. Genes: Dde_2334 (Q30YW5)
